A KEGG organism pathway
Organism: Pyrus communis (pear) (Eukaryotes > Plants > Eudicots > Rose family)
Derived from the reference map by orthology, which does not show that the pathway is active here.
Only part of this genome's gene assignments is listed here.

Genes
- 137711993: phosphatidylinositol 4-phosphate 5-kinase 8-like [K00889; EC 2.7.1.68]
- 137717692: phosphatidylinositol 4-phosphate 5-kinase 1-like [K00889; EC 2.7.1.68]
- 137744723: phosphatidylinositol 4-phosphate 5-kinase 9 [K00889; EC 2.7.1.68]
- 137746276: phosphatidylinositol 4-phosphate 5-kinase 5-like [K00889; EC 2.7.1.68]
- 137718780: phospholipase D delta-like [K01115; EC 3.1.4.4]
- 137719154: phospholipase D alpha 1-like [K01115; EC 3.1.4.4]
- 137719170: phospholipase D delta-like [K01115; EC 3.1.4.4]
- 137723014: phospholipase D zeta 1-like [K01115; EC 3.1.4.4]
- PLDGAMMA1 (137723547): phospholipase D beta 1-like [K01115; EC 3.1.4.4]
- 137732497: phospholipase D zeta 1-like isoform X1 [K01115; EC 3.1.4.4]
- 137744417: phospholipase D delta-like [K01115; EC 3.1.4.4]
- 137746898: phospholipase D delta-like [K01115; EC 3.1.4.4]
- 137749022: phospholipase D alpha 1-like [K01115; EC 3.1.4.4]
- 137709394: heat shock 70 kDa protein-like [K03283]
- 137712911: heat shock 70 kDa protein 18-like [K03283]
- 137713022: heat shock 70 kDa protein 4-like [K03283]
- 137713084: stromal 70 kDa heat shock-related protein, chloroplastic-like [K03283]
- 137713103: stromal 70 kDa heat shock-related protein, chloroplastic [K03283]
- 137719701: heat shock cognate 70 kDa protein-like [K03283]
- 137720073: heat shock cognate 70 kDa protein-like [K03283]
- 137720076: heat shock cognate 70 kDa protein-like [K03283]
- 137720077: heat shock cognate 70 kDa protein-like [K03283]
- 137721106: heat shock cognate 70 kDa protein-like [K03283]
- 137722828: heat shock 70 kDa protein 1 [K03283]
- 137733271: heat shock cognate 70 kDa protein 2-like [K03283]
- 137748161: heat shock 70 kDa protein [K03283]
- 137716009: clathrin heavy chain 2-like [K04646]
- 137720578: clathrin heavy chain 1 [K04646]
- 137735371: actin related protein 2/3 complex, subunit 5 [K05754]
- ARPC4 (137722995): actin related protein 2/3 complex, subunit 4 [K05755]
- ARPC3 (137748173): actin related protein 2/3 complex, subunit 3 [K05756]
- 137708247: actin-related protein 2/3 complex subunit 1B-like [K05757]
- 137720843: ras-related protein RABF1-like [K07887]
- 137735499: ras-related protein RABF1 [K07887]
- 137735387: ras-related protein Rab2BV-like [K07904]
- 137707970: ADP-ribosylation factor [K07937]
- 137720195: ADP-ribosylation factor-like [K07937]
- ARK2 (137748788): kinesin family member 5 (plus-end-directed kinesin ATPase) [K10396; EC 5.6.1.3]
- 137710425: AP-2 complex subunit mu-1 [K11826]
- 137717956: AP-2 complex subunit sigma-1 [K11827]
- 137726442: vacuolar protein sorting-associated protein 28 homolog 1-like [K12184]
- 137729196: vacuolar protein sorting-associated protein 28 homolog 1-like [K12184]
- VPS37-1 (137745580): vacuolar protein-sorting-associated protein 37 homolog 1 [K12185]
- 137737457: vacuolar protein sorting-associated protein 25-like [K12189]
- 137740062: ESCRT-related protein CHMP1B [K12197]
- 137717355: clathrin interactor EPSIN 1-like [K12471]
- 137737097: clathrin interactor EPSIN 2-like isoform X1 [K12471]
- 137741324: epsin-3-like [K12471]
- VPS45 (137725585): vacuolar protein sorting-associated protein 45 homolog [K12479]
- 137729114: vacuolar protein sorting-associated protein 45 homolog [K12479]
- 137716309: EH domain-containing protein 1-like [K12483]
- 137748246: probable ADP-ribosylation factor GTPase-activating protein AGD11 [K12486]
- 137738025: ADP-ribosylation factor GTPase-activating protein AGD4-like [K12489]
- 137710936: probable ADP-ribosylation factor GTPase-activating protein AGD9 isoform X1 [K12493]
- 137739994: charged multivesicular body protein 7 [K15053]
- 137739934: actin-related protein 2-like [K17260]
- 137728068: brefeldin A-inhibited guanine nucleotide-exchange protein 1 isoform X1 [K18442]
- 137720314: ARF guanine-nucleotide exchange factor GNOM-like [K18443]
- 137721855: uncharacterized protein [K19367]

The pathway described above: Endocytosis - Pyrus communis (pear)
KEGG pathway pcox04144
Class: Cellular Processes > Transport and catabolism

Endocytosis is a mechanism for cells to remove ligands, nutrients, and plasma membrane (PM) proteins, and lipids from the cell surface, bringing them into the cell interior. Transmembrane proteins entering through clathrin-dependent endocytosis (CDE) have sequences in their cytoplasmic domains that bind to the APs (adaptor-related protein complexes) and enable their rapid removal from the PM. In addition to APs and clathrin, there are numerous accessory proteins including dynamin. Depending on the various proteins that enter the endosome membrane, these cargoes are sorted to distinct destinations. Some cargoes, such as nutrient receptors, are recycled back to the PM. Ubiquitylated membrane proteins, such as activated growth-factor receptors, are sorted into intraluminal vesicles and eventually end up in the lysosome lumen via multivesicular endosomes (MVEs). There are distinct mechanisms of clathrin-independent endocytosis (CIE) depending upon the cargo and the cell type.
